Organism: Treponema rectale. Proteins placed by automatic annotation (unreviewed entries).

Sub-pathway: 2-hydroxy-3-oxobutyl phosphate from D-ribulose 5-phosphate
Step 1 of 1: 3,4-dihydroxy-2-butanone-4-phosphate synthase (EC 4.1.99.12); GTP cyclohydrolase II (EC 3.5.4.25). Genes: ribBA (HNP77_001162, A0A840SGZ1)
  D-ribulose 5-phosphate = (2S)-2-hydroxy-3-oxobutyl phosphate + formate + H(+) [RHEA:18457]
  GTP + 4 H2O = 2,5-diamino-6-hydroxy-4-(5-phosphoribosylamino)-pyrimidine + formate + 2 phosphate + 3 H(+) [RHEA:23704]

Sub-pathway: 5-amino-6-(D-ribitylamino)uracil from GTP
Step 2 of 4: diaminohydroxyphosphoribosylaminopyrimidine deaminase (EC 3.5.4.26); 5-amino-6-(5-phosphoribosylamino)uracil reductase (EC 1.1.1.193). Genes: HNP77_001160 (A0A840SH98)
  2,5-diamino-6-hydroxy-4-(5-phosphoribosylamino)-pyrimidine + H2O + H(+) = 5-amino-6-(5-phospho-D-ribosylamino)uracil + NH4(+) [RHEA:21868]
  5-amino-6-(5-phospho-D-ribitylamino)uracil + NADP(+) = 5-amino-6-(5-phospho-D-ribosylamino)uracil + NADPH + H(+) [RHEA:17845]

Sub-pathway: riboflavin from 2-hydroxy-3-oxobutyl phosphate and 5-amino-6-(D-ribitylamino)uracil
Step 1 of 2: 6,7-dimethyl-8-ribityllumazine synthase (EC 2.5.1.78). Genes: ribH (HNP77_001163, A0A840SD74)
  (2S)-2-hydroxy-3-oxobutyl phosphate + 5-amino-6-(D-ribitylamino)uracil = 6,7-dimethyl-8-(1-D-ribityl)lumazine + phosphate + 2 H2O + H(+) [RHEA:26152]

Pathway: riboflavin biosynthesis (cofactor biosynthesis) in Treponema rectale.
